Organism: Cenchrus purpureus
Source: MapMan bin assignment (PLAZA 5.0)

Genes assigned to this bin (2):
- GWHGAORA001865
- GWHGAORA036682

MapMan bin: Phytohormone action > signalling peptides > NCRP (non-cysteine-rich-peptide) category > CEP-peptide activity > CEP-precursor polypeptide
Identifier: 11.10.1.3.1
Parent bin: Phytohormone action > signalling peptides > NCRP (non-cysteine-rich-peptide) category > CEP-peptide activity
